Pathway: Viral life cycle - HIV-1 - Burkholderia ubonensis
KEGG pathway bub03250
Organism: Burkholderia ubonensis (Prokaryotes > Bacteria > Betaproteobacteria > Burkholderia)
Projected from a reference pathway through KEGG orthologs, so not all of it need apply to this organism.
Class: Genetic Information Processing > Information processing in viruses

Genes:
  BW23_2902: cyclophilin type peptidyl-prolyl cis-trans isomerase/CLD family protein [K03767; EC 5.2.1.8]
